Pathway: Sulfur metabolism - Methylocella tundrae
KEGG pathway mtun00920
Organism: Methylocella tundrae (Prokaryotes > Bacteria > Alphaproteobacteria > Methylocella)
Projected from a reference pathway through KEGG orthologs, so not all of it need apply to this organism.
Class: Metabolism > Energy metabolism

Sulfur is an essential element for life and the metabolism of organic sulfur compounds plays an important role in the global sulfur cycle. Sulfur occurs in various oxidation states ranging from +6 in sulfate to -2 in sulfide (H2S). Sulfate reduction can occur in both an energy consuming assimilatory pathway and an energy producing dissimilatory pathway. The assimilatory pathway, which is found in a wide range of organisms, produces reduced sulfur compounds for the biosynthesis of S-containing amino acids and does not lead to direct excretion of sulfide. In the dissimilatory pathway, which is restricted to obligatory anaerobic bacterial and archaeal lineages, sulfate (or sulfur) is the terminal electron acceptor of the respiratory chain producing large quantities of inorganic sulfide. Both pathways start from the activation of sulfate by reaction with ATP to form adenylyl sulfate (APS). In the assimilatory pathway APS is converted to 3'-phosphoadenylyl sulfate (PAPS) and then reduced to sulfite, and sulfite is further reduced to sulfide by the assimilatory sulfite reductase. In the dissimilatory pathway APS is directly reduced to sulfite, and sulfite is further reduced to sulfide by the dissimilatory sulfite reductase. The capacity for oxidation of sulfur is quite widespread among bacteria and archaea, comprising phototrophs and chemolithoautotrophs. The SOX (sulfur-oxidation) system is a well-known sulfur oxidation pathway and is found in both photosynthetic and non-photosynthetic sulfur-oxidizing bacteria. Green sulfur bacteria and purple sulfur bacteria carry out anoxygenic photosynthesis with reduced sulfur compounds such as sulfide and elemental sulfur, as well as thiosulfate (in some species with the SOX system), as the electron donor for photoautotrophic growth. In some chemolithoautotrophic sulfur oxidizers (such as Thiobacillus denitrificans), it has been suggested that dissimilatory sulfur reduction enzymes operate in the reverse direction, forming a sulfur oxidation pathway from sulfite to APS and then to sulfate.

## Assimilatory sulfate reduction, sulfate => H2S (module M00176, complete in this genome)
1) Sulfate <=> Adenylyl sulfate. ATP + Sulfate <=> Diphosphate + Adenylyl sulfate (R00529, EC 2.7.7.4). Catalysed by bifunctional enzyme CysN/CysC: nodQ (MTUNDRAET4_2399); sulfate adenylyltransferase subunit 2: cysD (MTUNDRAET4_2398).
2) Adenylyl sulfate => 3'-Phosphoadenylyl sulfate. ATP + Adenylyl sulfate <=> ADP + 3'-Phosphoadenylyl sulfate (R00509, EC 2.7.1.25). Catalysed by bifunctional enzyme CysN/CysC: nodQ.
3) 3'-Phosphoadenylyl sulfate => Sulfite. Thioredoxin + 3'-Phosphoadenylyl sulfate <=> Thioredoxin disulfide + Sulfite + Adenosine 3',5'-bisphosphate (R02021, EC 1.8.4.8). Catalysed by phosphoadenosine phosphosulfate reductase: cysH (MTUNDRAET4_0746).
4) Sulfite <=> Hydrogen sulfide. Hydrogen sulfide + 3 NADP+ + 3 H2O <=> Sulfite + 3 NADPH + 3 H+ (R00858, EC 1.8.1.2). Catalysed by sulfite reductase (NADPH) flavoprotein alpha-component: MTUNDRAET4_0241.2, cysJ (MTUNDRAET4_2762); sulfite reductase (NADPH) hemoprotein beta-component: cysI (MTUNDRAET4_2761).

## Cysteine biosynthesis, serine => cysteine (module M00021, complete in this genome)
1) L-Serine => O-Acetyl-L-serine. L-Serine + Acetyl-CoA <=> O-Acetyl-L-serine + CoA (R00586, EC 2.3.1.30). Catalysed by serine O-acetyltransferase: cysE (MTUNDRAET4_2337), srpH (MTUNDRAET4_2759).
2) O-Acetyl-L-serine + Hydrogen sulfide => L-Cysteine. O-Acetyl-L-serine + Hydrogen sulfide <=> L-Cysteine + Acetate (R00897, EC 2.5.1.47). Catalysed by cysteine synthase: cysK (MTUNDRAET4_0238).

## Further reactions
* Thiosulfate => Tetrathionate. 2 Thiosulfate + 2 Ferricytochrome c <=> Tetrathionate + 2 Ferrocytochrome c (R00029, EC 1.8.2.2). Catalysed by thiosulfate dehydrogenase: MTUNDRAET4_0730.
* 3'-Phosphoadenylyl sulfate => Adenylyl sulfate. 3'-Phosphoadenylyl sulfate + H2O <=> Adenylyl sulfate + Orthophosphate (R00508, EC 3.1.3.7). Catalysed by 3'(2'), 5'-bisphosphate nucleotidase: MTUNDRAET4_3513.
* O-Succinyl-L-homoserine + Hydrogen sulfide => Succinate + L-Homocysteine. O-Succinyl-L-homoserine + Hydrogen sulfide <=> L-Homocysteine + Succinate (R01288, EC 2.5.1.48, 2.5.1.-). Catalysed by cystathionine gamma-synthase: metB (MTUNDRAET4_0468); O-succinylhomoserine sulfhydrylase: metZ (MTUNDRAET4_0814).
* Hydrogen sulfide => Polysulfide. n Hydrogen sulfide + n Quinone <=> Polysulfide + n Hydroquinone (R10152, EC 1.8.5.4). Catalysed by sulfide:quinone oxidoreductase: MTUNDRAET4_0362.1.
* Thiosulfate => Sulfite. Thiosulfate + Cyanide ion <=> Sulfite + Thiocyanate (R01931, EC 2.8.1.1). Catalysed by thiosulfate/3-mercaptopyruvate sulfurtransferase: sseA (MTUNDRAET4_0866).
* L-Homoserine => O-Succinyl-L-homoserine. Succinyl-CoA + L-Homoserine <=> CoA + O-Succinyl-L-homoserine (R01777, EC 2.3.1.46). Catalysed by homoserine O-acetyltransferase/O-succinyltransferase: metXA (MTUNDRAET4_0809), MTUNDRAET4_1348.

## Other genes on the map
* cysA (MTUNDRAET4_0742): Sulfate/thiosulfate import ATP-binding protein CysA [K02045; EC 7.3.2.3]
* cysT (MTUNDRAET4_0744): sulfate transport protein (ABC superfamily, membrane) [K02046]
* cysW (MTUNDRAET4_0743): sulfate transport protein (ABC superfamily, membrane) [K02047]
* sbp (MTUNDRAET4_2590): sulfate transporter subunit; periplasmic-binding component of ABC superfamily [K23163]

## Modules complete in this genome
* Cysteine biosynthesis, serine => cysteine (M00021)
* Assimilatory sulfate reduction, sulfate => H2S (M00176)
